One subsystem of Path2Models BMID000000142642, a genome-scale metabolic model of Methylocystis sp. (strain SC2): 3 reactions and 3 genes.
The model assigns no subsystems; reactions are grouped by the KEGG pathway of their KEGG reaction, so a group may be only a fragment of its pathway. Arrows are two-way because the pipeline did not curate directions.

reaction | equation | compartment | EC | gene rule | PMID
4-(2-Aminoethyl)-1,2-benzenediol:oxygen oxidoreductase(deaminating)(flavin-containing) | H2O + dopamine + dioxygen ⇌ 3,4-dihydroxyphenylacetaldehyde + NH4(+) + hydrogen peroxide | intracellular | 1.4.3.21, 1.4.3.4, 1.4.3.6, 1.4.9.2 | BN69_2636 | -
L-Tyrosine:oxygen oxidoreductase (deaminating) | H(+) + H2O + dioxygen + L-tyrosine zwitterion ⇌ H(+) + NH4(+) + 3-(4-hydroxyphenyl)pyruvate + hydrogen peroxide | intracellular | 1.4.3.2 | BN69_0657 or BN69_3541 | -
L-tyrosine:2-oxoglutarate aminotransferase | 2-oxoglutarate + L-tyrosine zwitterion ⇌ 3-(4-hydroxyphenyl)pyruvate + L-glutamate | intracellular | 2.6.1.1, 2.6.1.5, 2.6.1.57, 2.6.1.9 | BN69_3541 or BN69_0657 | -

Subsystem: Isoquinoline alkaloid biosynthesis